Organism: Pontibacillus litoralis JSM 072002. Proteins placed by automatic annotation (unreviewed entries).

Member: 8-amino-7-oxononanoate synthase (EC 2.3.1.47). Genes: N784_06810 (A0A0A5HXM0)
  6-carboxyhexanoyl-[ACP] + L-alanine + H(+) = (8S)-8-amino-7-oxononanoate + holo-[ACP] + CO2 [RHEA:42288]

Pathway: biotin biosynthesis (cofactor biosynthesis) in Pontibacillus litoralis JSM 072002.
